One subsystem of EMBL GEMs Agromyces italicus DSM 16388, a genome-scale metabolic model of Agromyces italicus DSM 16388: 13 reactions and 11 genes.
The model file names no subsystems; reactions are grouped by the subsystem or pathway that their identifiers have in BiGG, VMH, KEGG or MetaCyc, so a group may be only a fragment of its pathway.

1. Folate reductase, EC 1.5.1.3
   NADPH + Folate → 7,8-Dihydrofolate + NADP+  (cytosol)
   Genes: WP_026378949.1

2. Glycolaldehyde dehydrogenase, EC 1.2.1.21
   Glycolaldehyde + H2O + NAD+ → Glycolate + 2 H+ + NADH  (cytosol)
   Genes: WP_022890786.1

3. 2-amino-4-hydroxy-6-hydroxymethyldihydropteridine diphosphokinase
   ATP + 2 Amino 4 hydroxy 6 hydroxymethyl 7 8 dihydropteridine → AMP + H+ + 2 Amino 4 hydroxy 6 hydroxymethyl 7 8 dihydropteridine diphosphate  (cytosol)
   Genes: WP_033196818.1

4. Dihydropteroate synthase, EC 2.5.1.15
   4-Aminobenzoate + 2 Amino 4 hydroxy 6 hydroxymethyl 7 8 dihydropteridine diphosphate → Dihydropteroate + Diphosphate  (cytosol)
   Genes: WP_033196818.1 or WP_033196842.1 or WP_084620686.1

5. Aminomethyltransferase, EC 2.1.2.10
   5-Formyltetrahydrofolate + H+ → H2O + 5,10-Methenyltetrahydrofolate  (cytosol)
   Genes: WP_084620738.1

6. Methenyltetrahydrofolate cyclohydrolase, EC 3.5.4.9
   H2O + 5,10-Methenyltetrahydrofolate ⇌ 10-Formyltetrahydrofolate + H+  (cytosol)
   Genes: WP_022889843.1

7. Formyltetrahydrofolate deformylase, EC 3.5.1.10
   10-Formyltetrahydrofolate + H2O → Formate + H+ + 5,6,7,8-Tetrahydrofolate  (cytosol)
   Genes: WP_022889820.1

8. Glycine Cleavage System, EC 2.1.2.10
   Glycine + NAD+ + 5,6,7,8-Tetrahydrofolate → CO2 + 5,10-Methylenetetrahydrofolate + NADH + Ammonium  (cytosol)
   Genes: WP_022890640.1

9. Methylenetetrahydrofolate dehydrogenase (NADP), EC 1.5.1.5
   5,10-Methylenetetrahydrofolate + NADP+ ⇌ 5,10-Methenyltetrahydrofolate + NADPH  (cytosol)
   Genes: WP_022889843.1

10. Tetrahydrofolate aminomethyltransferase, EC 2.1.2.10
   H2O + 5,10-Methenyltetrahydrofolate → 5-Formyltetrahydrofolate + H+  (cytosol)

11. 5 formethyltetrahydrofolate cyclo ligase, EC 6.3.3.2
   5-Formyltetrahydrofolate + ATP → ADP + 5,10-Methenyltetrahydrofolate + Phosphate  (cytosol)
   Genes: WP_022889936.1

12. Methylenetetrahydrofolate dehydrogenase  NAD, EC 1.5.1.15
   5,10-Methylenetetrahydrofolate + NAD+ → 5,10-Methenyltetrahydrofolate + NADH  (cytosol)
   Genes: WP_022889843.1

13. 5 10 methylenetetrahydrofolatereductase  NADPH, EC 1.5.1.20
   2 H+ + 5,10-Methylenetetrahydrofolate + NADPH → 5-Methyltetrahydrofolate + NADP+  (cytosol)
   Genes: WP_022890872.1

Genes: WP_033196818.1, WP_033196842.1, WP_084620686.1, WP_026378949.1, WP_084620738.1, WP_022889936.1, WP_022889820.1, WP_022890786.1, WP_022890640.1, WP_022889843.1, WP_022890872.1

Subsystem: Folate Metabolism